Valine, leucine and isoleucine degradation - Natronomonas pharaonis
KEGG pathway nph00280
Organism: Natronomonas pharaonis (Prokaryotes > Archaea > Methanobacteriota > Natronomonas)
Genes are placed on KEGG's reference pathway by orthology. The organism may not use every step.
Class: Metabolism > Amino acid metabolism

Propanoyl-CoA metabolism, propanoyl-CoA => succinyl-CoA (module M00741, complete in this genome):
Step 1: Propanoyl-CoA => (S)-Methylmalonyl-CoA. ATP + Propanoyl-CoA + HCO3- <=> ADP + Orthophosphate + (S)-Methylmalonyl-CoA (R01859, EC 6.4.1.3). Catalysed by acetyl-CoA/propionyl-CoA/long-chain acyl-CoA carboxylase, biotin carboxylase, biotin carboxyl carrier protein: pccA1 (NP_4252A), pccA2 (NP_4368A); acetyl-CoA/propionyl-CoA carboxylase carboxyl transferase subunit: pccB2 (NP_4364A); acetyl-CoA/propionyl-CoA carboxylase, PccX subunit: pccX (NP_4366A).
Step 2: (S)-Methylmalonyl-CoA <=> (R)-Methylmalonyl-CoA. (R)-Methylmalonyl-CoA <=> (S)-Methylmalonyl-CoA (R02765, EC 5.1.99.1). Catalysed by methylmalonyl-CoA/ethylmalonyl-CoA epimerase: mce (NP_1228A).
Step 3: (R)-Methylmalonyl-CoA <=> Succinyl-CoA (R00833, EC 5.4.99.2). Catalysed by methylmalonyl-CoA mutase, N-terminal domain: mmcA2 (NP_1226A), mmcA1 (NP_2320A); methylmalonyl-CoA mutase, C-terminal domain: mmcB (NP_2710A).

Further reactions:
- L-Leucine <=> 4-Methyl-2-oxopentanoate. L-Leucine + 2-Oxoglutarate <=> 4-Methyl-2-oxopentanoate + L-Glutamate (R01090, EC 2.6.1.42). Catalysed by branched-chain amino acid aminotransferase: pabC (NP_0798A), ilvE1 (NP_5036A).
- Enzyme N6-(dihydrolipoyl)lysine => Enzyme N6-(lipoyl)lysine. Enzyme N6-(dihydrolipoyl)lysine + NAD+ <=> Enzyme N6-(lipoyl)lysine + NADH + H+ (R07618, EC 1.8.1.4). Catalysed by dihydrolipoyl dehydrogenase: lpdA (NP_0104A).
- 3-Methylbutanoyl-CoA => 3-Methylcrotonyl-CoA. 3-Methylbutanoyl-CoA + FAD <=> 3-Methylcrotonyl-CoA + FADH2 (R04095, EC 1.3.8.7). Catalysed by acyl-CoA dehydrogenase: acd11 (NP_1754A), acd6 (NP_3004A), acd3 (NP_3460A), acd12 (NP_4214A), acd4 (NP_4254A).
- (S)-2-Methylbutanoyl-CoA => 2-Methylbut-2-enoyl-CoA. (S)-2-Methylbutanoyl-CoA + Acceptor <=> 2-Methylbut-2-enoyl-CoA + Reduced acceptor (R03172, EC 1.3.8.7). Catalysed by acyl-CoA dehydrogenase: acd11, acd6, acd3, acd12, acd4.
- 2-Methylacetoacetyl-CoA => Propanoyl-CoA + Acetyl-CoA. Propanoyl-CoA + Acetyl-CoA <=> CoA + 2-Methylacetoacetyl-CoA (R00927, EC 2.3.1.16). Catalysed by acetyl-CoA acyltransferase: acaB6 (NP_2260A), acaB2 (NP_2612A), acaB5 (NP_4580A).
- Acetyl-CoA <=> Acetoacetyl-CoA. 2 Acetyl-CoA <=> CoA + Acetoacetyl-CoA (R00238, EC 2.3.1.16, 2.3.1.9). Catalysed by acetyl-CoA C-acetyltransferase: acaB8 (NP_2214A), acaB1 (NP_2606A), acaB3 (NP_3420A), acaB4 (NP_3438A), acaB7 (NP_3650A); acetyl-CoA acyltransferase: acaB6, acaB2, acaB5.
- Acetyl-CoA + Acetoacetyl-CoA => (S)-3-Hydroxy-3-methylglutaryl-CoA. (S)-3-Hydroxy-3-methylglutaryl-CoA + CoA <=> Acetyl-CoA + H2O + Acetoacetyl-CoA (R01978, EC 2.3.3.10). Catalysed by hydroxymethylglutaryl-CoA synthase: NP_2608A, hmgB (NP_4836A).
- 2-Methylpropanoyl-CoA => 2-Methylprop-2-enoyl-CoA. 2-Methylpropanoyl-CoA + Acceptor <=> 2-Methylprop-2-enoyl-CoA + Reduced acceptor (R02661, EC 1.3.8.7). Catalysed by acyl-CoA dehydrogenase: acd11, acd6, acd3, acd12, acd4.
- (S)-Methylmalonate semialdehyde => Methylmalonate. (S)-Methylmalonate semialdehyde + NAD+ + H2O <=> Methylmalonate + NADH + H+ (R03869, EC 1.2.1.3). Catalysed by aldehyde dehydrogenase (NAD+): aldH2 (NP_3020A).
- L-Valine <=> 3-Methyl-2-oxobutanoic acid. L-Valine + 2-Oxoglutarate <=> 3-Methyl-2-oxobutanoic acid + L-Glutamate (R01214, EC 2.6.1.42). Catalysed by branched-chain amino acid aminotransferase: pabC, ilvE1.
- L-Isoleucine <=> (S)-3-Methyl-2-oxopentanoic acid. L-Isoleucine + 2-Oxoglutarate <=> (S)-3-Methyl-2-oxopentanoic acid + L-Glutamate (R02199, EC 2.6.1.42). Catalysed by branched-chain amino acid aminotransferase: pabC, ilvE1.
- L-3-Aminoisobutanoate <=> (S)-Methylmalonate semialdehyde. L-3-Aminoisobutanoate + 2-Oxoglutarate <=> (S)-Methylmalonate semialdehyde + L-Glutamate (R04188, EC 2.6.1.22). Catalysed by 4-aminobutyrate aminotransferase / (S)-3-amino-2-methylpropionate transaminase / 5-aminovalerate transaminase: NP_6188A.

Modules complete in this genome:
- Propanoyl-CoA metabolism, propanoyl-CoA => succinyl-CoA (M00741)
